Phospholipid biosynthesis in Mariprofundus aestuarium CP-5

Genome GCF_002795805.1 (Other_Proteobacteria); 5 of 8 orthologous groups present.

- PlsC, 1-acyl-sn-glycerol-3-phosphate acyltransferase (COG0204; EC 2.3.1.51): Ga0123461_RS04915 (WP_100277309.1, 206 aa), Ga0123461_RS09595 (WP_100278131.1, 238 aa)
- Psd, Phosphatidylserine decarboxylase (COG0688; EC 4.1.1.65): Ga0123461_RS05980 (WP_100277500.1, 306 aa), Ga0123461_RS06990 (WP_100278725.1, 228 aa)
- PgsA, Phosphatidylglycerophosphate synthase (COG0558; EC 2.7.8.5): Ga0123461_RS06325 (WP_100277562.1, 195 aa), Ga0123461_RS10735 (WP_100278333.1, 188 aa)
- PgpA, Phosphatidylglycerophosphatase A (COG1267; EC 3.1.3.27): Ga0123461_RS05715 (WP_232710393.1, 161 aa)
- PgpB, Membrane-associated phospholipid phosphatase (COG0671; EC 3.1.3.27): Ga0123461_RS03165 (WP_232710327.1, 236 aa)
Not found in this genome: PlsB (COG2937), CdsA (COG0575), Cls (COG1502)
